Dimethylallyl diphosphate biosynthesis in Geovibrio thiophilus

Class: Isoprenoid biosynthesis. Proteins placed by automatic annotation (unreviewed entries).

Sub-pathway: dimethylallyl diphosphate from (2E)-4-hydroxy-3-methylbutenyl diphosphate
Step 1 of 1: 4-hydroxy-3-methylbut-2-enyl diphosphate reductase (EC 1.17.7.4). Genes: ispH (EP073_13100, A0A3R5Z0Z5)
  dimethylallyl diphosphate + 2 oxidized [2Fe-2S]-[ferredoxin] + H2O = (2E)-4-hydroxy-3-methylbut-2-enyl diphosphate + 2 reduced [2Fe-2S]-[ferredoxin] + 2 H(+) [RHEA:24825]
  isopentenyl diphosphate + 2 oxidized [2Fe-2S]-[ferredoxin] + H2O = (2E)-4-hydroxy-3-methylbut-2-enyl diphosphate + 2 reduced [2Fe-2S]-[ferredoxin] + 2 H(+) [RHEA:24488]
